TRNA-queuosine biosynthesis in Alkalibacillus haloalkaliphilus

Class: tRNA modification. Proteins placed by automatic annotation (unreviewed entries).

Member: preQ1 synthase (EC 1.7.1.13). Genes: queF (AHA02nite_01710, A0A511W017)
  7-aminomethyl-7-carbaguanine + 2 NADP(+) = 7-cyano-7-carbaguanine + 2 NADPH + 3 H(+) [RHEA:13409]
Member: tRNA-guanosine(34) preQ1 transglycosylase (EC 2.4.2.29). Genes: tgt (AHA02nite_22030, A0A511W625)
  7-aminomethyl-7-carbaguanine + guanosine(34) in tRNA = 7-aminomethyl-7-carbaguanosine(34) in tRNA + guanine [RHEA:24104]
Member: S-adenosylmethionine:tRNA ribosyltransferase-isomerase (EC 2.4.99.17). Genes: queA (AHA02nite_22020, A0A511W5R1)
  7-aminomethyl-7-carbaguanosine(34) in tRNA + S-adenosyl-L-methionine = epoxyqueuosine(34) in tRNA + adenine + L-methionine + 2 H(+) [RHEA:32155]
Member: epoxyqueuosine reductase (EC 1.17.99.6). Genes: queG (AHA02nite_28840, A0A511W9S5)
  epoxyqueuosine(34) in tRNA + AH2 = queuosine(34) in tRNA + A + H2O [RHEA:32159]
